Carbohydrate-active enzymes of one genome, by CAZy family (locus or protein name [GenBank protein]).
Glycoside Hydrolases (GH) in 21 proteins; GlycosylTransferases (GT) in 40 proteins; Carbohydrate Esterases (CE) in 5 proteins; Carbohydrate-Binding Modules (CBM) in 3 proteins

GH3
  CGLAU_11340 (NagZ) [AQQ16199.1]
GH13
  CGLAU_08230 (TreY) [AQQ15601.1]
  CGLAU_00230 (NplT) [AQQ14051.1]
  CGLAU_09500 (TreS) [AQQ15851.1]
  CGLAU_05370 (GlgE) [AQQ15045.1]
GH25
  CGLAU_05395 (Acm1) [AQQ15050.1]
  CGLAU_08730 (Acm2) [AQQ15701.1]
GH32
  CGLAU_04935 (Scrb2) [AQQ14961.1]
  CGLAU_01970 (Scrb1) [AQQ14379.1]
GH39
  CGLAU_00085 [AQQ14023.1]
  CGLAU_00090 [AQQ14024.1]
GH76
  CGLAU_11080 [AQQ16150.1]
GH77
  CGLAU_09435 (MalQ) [AQQ15838.1]
GH183
  CGLAU_04800 [AQQ14934.1]
GHnc
  CGLAU_03375 (RpfA) [AQQ14655.1]
  CGLAU_09265 [AQQ15804.1]
  CGLAU_01260 [AQQ14243.1]
  CGLAU_03465 [AQQ14673.1]
GT2
  CGLAU_09195 (EpsH) [AQQ15791.1]
  CGLAU_01000 [AQQ14193.1]
  CGLAU_06315 [AQQ15226.1]
  CGLAU_01005 (WbbD) [AQQ14194.1]
  CGLAU_02795 (WbbL) [AQQ14544.1]
  CGLAU_09895 (Kfoc2) [AQQ15928.1]
  CGLAU_11065 (Epse2) [AQQ16147.1]
  CGLAU_03070 (Pgac2) [AQQ14598.1]
  CGLAU_04275 (fragment) [AQQ14829.1]
  CGLAU_11485 (Glft2) [AQQ16228.1]
  CGLAU_01705 (Epse1) [AQQ14328.1]
  CGLAU_03045 (Pgac1) [AQQ14593.1]
  CGLAU_00490 (Glft1) [AQQ14101.1]
GT2+GT2
  CGLAU_09125 (Kfoc1) [AQQ15777.1]
GT2+GT4
  CGLAU_09175 (EpsJ) [AQQ15787.1]
GT4
  CGLAU_01270 (MshA) [AQQ14245.1]
  CGLAU_01655 (Mgta2) [AQQ14318.1]
  CGLAU_03995 (Mgta3) [AQQ14775.1]
  CGLAU_08495 (Pimb1) [AQQ15654.1]
  CGLAU_04940 (GlgA) [AQQ14962.1]
  CGLAU_05550 (EpsF) [AQQ15081.1]
  CGLAU_07065 (PimA) [AQQ15375.1]
  CGLAU_09205 (fragment) [AQQ15793.1]
  CGLAU_05565 [AQQ15084.1]
  CGLAU_01575 (Mgta1) [AQQ14306.1]
  CGLAU_09875 [AQQ15924.1]
  CGLAU_11385 (Pimb2) [AQQ16208.1]
GT28
  CGLAU_08390 (Murg1) [AQQ15633.1]
GT35
  CGLAU_08095 (MalP) [AQQ15574.1]
GT39
  CGLAU_03895 (PmT) [AQQ14755.1]
GT51
  CGLAU_11940 (Pona1) [AQQ16316.1]
  CGLAU_00815 (PbpF) [AQQ14157.1]
GT53
  CGLAU_00430 (EmbC) [AQQ14089.1]
GT81
  CGLAU_04915 (GpgS) [AQQ14957.1]
GT85
  CGLAU_00435 (AftA) [AQQ14090.1]
GT87
  CGLAU_00265 [AQQ14058.1]
GT89
  CGLAU_11470 [AQQ16225.1]
GT119
  CGLAU_08395 (Ftsw2) [AQQ15634.1]
  CGLAU_00160 (Ftsw1) [AQQ14038.1]
CE1
  CGLAU_11465 (Fbpc2) [AQQ16224.1]
  CGLAU_11460 (Fbpc1) [AQQ16223.1]
CE4
  CGLAU_06790 (PgdA) [AQQ15320.1]
CE14
  CGLAU_04340 (McA) [AQQ14842.1]
  CGLAU_04845 (MshB) [AQQ14943.1]
CBM48+GH13
  CGLAU_08215 (GlgX) [AQQ15598.1]
  CGLAU_08255 (TreZ) [AQQ15606.1]
  CGLAU_05365 (GlgB) [AQQ15044.1]

The entry described above is Corynebacterium glaucum DSM 30827.